Organism: Sphaerochaeta halotolerans. Proteins placed by automatic annotation (unreviewed entries).

Sub-pathway: S-adenosyl-L-methionine from L-methionine
Step 1 of 1: methionine adenosyltransferase (EC 2.5.1.6). Genes: metK (DYP60_00420, A0A372MJV2)
  L-methionine + ATP + H2O = S-adenosyl-L-methionine + phosphate + diphosphate [RHEA:21080]

Pathway: S-adenosyl-L-methionine biosynthesis (amino-acid biosynthesis) in Sphaerochaeta halotolerans.
